# Integrated stress response (ISR) signaling pathway - Enhydra lutris kenyoni (northern sea otter)
KEGG pathway elk04156
Organism: Enhydra lutris kenyoni (northern sea otter) (Eukaryotes > Animals > Mammals > Carnivora)
Genes are placed on KEGG's reference pathway by orthology. The organism may not use every step.
Class: Cellular Processes > Cell growth and death

Genes:
  111148773: eukaryotic translation initiation factor 2 subunit 1 [K03237]
  111141910: translation initiation factor 2 subunit 2 [K03238]
  EIF2B1 (111156356): translation initiation factor eIF-2B subunit alpha [K03239]
  EIF2B5 (111150377): translation initiation factor eIF-2B subunit epsilon [K03240]
  EIF2B3 (111143451): translation initiation factor eIF-2B subunit gamma [K03241]
  111150360: eukaryotic translation initiation factor 2 subunit 3 [K03242]
  EIF2B4 (111158349): translation initiation factor eIF-2B subunit delta [K03680]
  EIF2B2 (111148707): translation initiation factor eIF-2B subunit beta [K03754]
  111140888: stress-70 protein, mitochondrial [K04043]
  111161414: 60 kDa heat shock protein, mitochondrial [K04077; EC 5.6.1.7]
  111147500: heat shock protein HSP 90-beta [K04079]
  111148518: heat shock protein HSP 90-alpha [K04079]
  111157635: cyclic AMP-dependent transcription factor ATF-4 [K04374]
  111160240: DNA damage-inducible transcript 3 [K04452]
  111150032: tumor necrosis factor receptor superfamily member 10A/B [K04722]
  111139288: serine/threonine-protein phosphatase PP1-beta catalytic subunit [K06269; EC 3.1.3.16]
  111144767: LOW QUALITY PROTEIN: serine/threonine-protein phosphatase PP1-gamma catalytic subunit-like [K06269; EC 3.1.3.16]
  111149674: serine/threonine-protein phosphatase PP1-alpha catalytic subunit isoform X1 [K06269; EC 3.1.3.16]
  111156372: serine/threonine-protein phosphatase PP1-gamma catalytic subunit isoform X1 [K06269; EC 3.1.3.16]
  111154883: serine/threonine-protein kinase mTOR [K07203; EC 2.7.11.1]
  111160429: regulatory associated protein of mTOR [K07204]
  111140674: glutathione-specific gamma-glutamylcyclotransferase 1 [K07232; EC 4.3.2.7]
  CHAC2 (111147967): putative glutathione-specific gamma-glutamylcyclotransferase 2 [K07232; EC 4.3.2.7]
  MLST8 (111156180): target of rapamycin complex subunit LST8 isoform X1 [K08266]
  111145063: DNA damage-inducible transcript 4 protein [K08270]
  111142199: GABA(A) receptor-associated protein [K08341]
  111152932: GABA(A) receptor-associated protein [K08341]
  GABARAP (111161123): GABA(A) receptor-associated protein [K08341]
  111161696: lon protease homolog, mitochondrial isoform X1 [K08675; EC 3.4.21.53]
  111148064: eukaryotic translation initiation factor 2-alpha kinase 3 [K08860; EC 2.7.11.1]
  111150815: activating transcription factor 3 [K09032]
  111160655: activating transcription factor 5 [K09044]
  111146005: 78 kDa glucose-regulated protein isoform X1 [K09490; EC 5.6.1.10]
  111154272: phorbol-12-myristate-13-acetate-induced protein 1 [K10131]
  111160670: Bcl-2-binding component 3 [K10132]
  111156227: telomere length regulation protein TEL2 homolog [K11137]
  111160734: protein phosphatase 1 regulatory subunit 15A [K14019]
  111160809: proline-rich AKT1 substrate 1 [K16184]
  111145992: eukaryotic translation initiation factor 2-alpha kinase 1 isoform X1 [K16194; EC 2.7.11.1]
  111158436: interferon-induced, double-stranded RNA-activated protein kinase [K16195; EC 2.7.11.1]
  111161858: eIF-2-alpha kinase GCN2 [K16196; EC 2.7.11.1]
  111151117: protein phosphatase 1 regulatory subunit 15B [K17558]
  111141853: tribbles homolog 3 [K19518]
  111157052: growth factor receptor-bound protein 10 isoform X1 [K20064]
  111146641: DEP domain-containing mTOR-interacting protein isoform X1 [K20402]
  111141435: TELO2-interacting protein 1 homolog [K20403]
  111160539: fibroblast growth factor 21 [K22429]
  111154433: coiled-coil-helix-coiled-coil-helix domain-containing protein 2 [K22758]
  111142584: coiled-coil-helix-coiled-coil-helix domain-containing protein 10, mitochondrial isoform X1 [K22759]
  111143490: metalloendopeptidase OMA1, mitochondrial isoform X1 [K23010; EC 3.4.24.-]
